KBase model GCF_000013445.1: Transport, Inner Membrane
Organism: Methanospirillum hungatei JF-1
9 reactions and 26 genes.
The model file names no subsystems; reactions are grouped by the subsystem or pathway that their identifiers have in BiGG, VMH, KEGG or MetaCyc, so a group may be only a fragment of its pathway.

- H2O [cytosol] + ATP [cytosol] + Cbl [extracellular space] -> ADP [cytosol] + Phosphate [cytosol] + H+ [cytosol] + Cbl [cytosol]. Cob(1)alamin transport via ABC system (EC 3.6.3.33), encoded by MHUN_RS01445 and MHUN_RS01335 and MHUN_RS01500 and MHUN_RS01840 and MHUN_RS06935 and MHUN_RS10470 and MHUN_RS01440 and MHUN_RS01450 and MHUN_RS01345 and MHUN_RS01485 and MHUN_RS01270 and MHUN_RS01340.
- H2O [cytosol] + ATP [cytosol] + L-Leucine [extracellular space] -> ADP [cytosol] + Phosphate [cytosol] + H+ [cytosol] + L-Leucine [cytosol]. nonpolar-amino-acid-transporting ATPase (EC 3.6.3.22), encoded by MHUN_RS01695 or MHUN_RS03380 or MHUN_RS01690 or MHUN_RS01685.
- H2O [cytosol] + ATP [cytosol] + Taurine [extracellular space] -> ADP [cytosol] + Phosphate [cytosol] + H+ [cytosol] + Taurine [cytosol]. ATP phosphohydrolase (taurine-importing) (EC 3.6.3.36, 3.A.1.17.-), encoded by MHUN_RS00460.
- Formate [extracellular space] + H+ [extracellular space] <-> Formate [cytosol] + H+ [cytosol]. formate transport in via proton symport, encoded by MHUN_RS09450 and MHUN_RS00410.
- H2O [cytosol] + ATP [cytosol] + L-Isoleucine [extracellular space] -> ADP [cytosol] + Phosphate [cytosol] + H+ [cytosol] + L-Isoleucine [cytosol]. nonpolar-amino-acid-transporting ATPase (EC 3.6.3.22), encoded by MHUN_RS01695 or MHUN_RS03380 or MHUN_RS01690 or MHUN_RS01685.
- H2O [cytosol] + ATP [cytosol] + L-Glutamine [extracellular space] -> ADP [cytosol] + Phosphate [cytosol] + L-Glutamine [cytosol] + H+ [cytosol]. ATP phosphohydrolase (polar-amino-acid-importing) (EC 3.6.3.21, 7.4.2.1), encoded by MHUN_RS00175 and MHUN_RS00160 and MHUN_RS00170 and MHUN_RS01700 and MHUN_RS00180 and MHUN_RS10660 and MHUN_RS00165.
- H2O [cytosol] + ATP [cytosol] + L-Valine [extracellular space] -> ADP [cytosol] + Phosphate [cytosol] + H+ [cytosol] + L-Valine [cytosol]. nonpolar-amino-acid-transporting ATPase (EC 3.6.3.22), encoded by MHUN_RS01695 or MHUN_RS03380 or MHUN_RS01690 or MHUN_RS01685.
- Mn2+ [extracellular space] + H+ [extracellular space] -> Mn2+ [cytosol] + H+ [cytosol]. manganese transport in via proton symport (EC 2.A.55.-.-), no gene assigned.
- D-Glucose [extracellular space] + Phosphoenolpyruvate [cytosol] -> Pyruvate [cytosol] + D-glucose-6-phosphate [cytosol]. D-glucose transport via PEP:Pyr PTS, no gene assigned.